# Pertussis - Vulpes lagopus (Arctic fox)
KEGG pathway vlg05133
Organism: Vulpes lagopus (Arctic fox) (Eukaryotes > Animals > Mammals > Carnivora)
Derived from the reference map by orthology, which does not show that the pathway is active here.
Class: Human Diseases > Infectious disease: bacterial

Interactions and regulation (reference wiring, genes placed by orthology)
* ATP is linked to RHOA (relation type not given).
* RHOA indirectly activates CFL1 group (CFL1, CFL2, 121480661 [CFL], 121486123 [CFL]).
* Potassium cation is linked to the complex of NLRP3 + 121486198 [PYCARD] (relation type not given).
* The complex of NLRP3 + 121486198 [PYCARD] activates IL1B.
* 3',5'-Cyclic AMP is linked to MAPK14 group (MAPK14, MAPK13, MAPK11, MAPK12) and MAPK1/MAPK3 (relation type not given).
* MAPK14 group activates FOS/JUN by phosphorylation.
* MAPK1/MAPK3 activates FOS/JUN by phosphorylation.
* SERPING1 inhibits the complex of C1R + C1S + C1QA/C1QB/C1QC.
* The complex of C1R + C1S + C1QA/C1QB/C1QC activates the complex of C4A + C2.
* The complex of C4A + C2 indirectly activates C3 and C5.
* C4BPA/C4BPB inhibits C4A.
* IRF1 induces expression of IL12A/IL12B.
* IRF8 induces expression of IL12A/IL12B.
* TLR4 activates the complex of MYD88 + TIRAP.
* TLR4 indirectly activates MAPK1/MAPK3 and GNAI1/GNAI3/GNAI2 by phosphorylation.
* GNAI1/GNAI3/GNAI2 indirectly activates MAPK14 group, MAPK8/MAPK10/MAPK9 and MAPK1/MAPK3 by phosphorylation.
* MAPK8/MAPK10/MAPK9 activates FOS/JUN by phosphorylation.
* MYD88 activates the complex of IRAK1 + IRAK4.
* The complex of IRAK1 + IRAK4 activates TRAF6.
* TRAF6 indirectly activates MAPK14 group and MAPK8/MAPK10/MAPK9 by phosphorylation.
* TRAF6 indirectly activates NFKB1/RELA.
* TICAM1 indirectly activates IRF3.
* NOD1 indirectly activates IL1A/IL1B.
* IL1A/IL1B indirectly activates NOS2.

Genes
* C1R (121480339): complement C1r subcomponent [K01330; EC 3.4.21.41]
* C1S (121480300): complement C1s subcomponent [K01331; EC 3.4.21.42]
* C2 (121500782): complement C2 isoform X1 [K01332; EC 3.4.21.43]
* 121478795: calmodulin-1 [K02183]
* CALML4 (121485632): calmodulin-like protein 4 [K02183]
* CALM3 (121485676): calmodulin-3 [K02183]
* 121485677: calmodulin-1 [K02183]
* CALM2 (121490986): calmodulin-2 [K02183]
* CALM1 (121493011): calmodulin-1 [K02183]
* 121493375: calmodulin-alpha-like [K02183]
* 121496486: calmodulin-like protein 3 [K02183]
* CALML5 (121497964): calmodulin-like protein 5 [K02183]
* CALML6 (121500599): calmodulin-like protein 6 [K02183]
* CASP3 (121489913): caspase-3 isoform X1 [K02187; EC 3.4.22.56]
* NFKB1 (121492781): nuclear factor NF-kappa-B p105 subunit isoform X1 [K02580]
* TNF (121500453): tumor necrosis factor [K03156]
* TRAF6 (121471306): TNF receptor-associated factor 6 [K03175; EC 2.3.2.27]
* C1QA (121496521): complement C1q subcomponent subunit A [K03986]
* C1QB (121496501): complement C1q subcomponent subunit B [K03987]
* C1QC (121496494): complement C1q subcomponent subunit C [K03988]
* C4A (121500739): complement component 4 [K03989]
* C3 (121494843): complement component 3 [K03990]
* C5 (121494840): complement component 5 [K03994]
* SERPING1 (121471357): C1 inhibitor [K04001]
* C4BPA (121473637): complement component 4 binding protein alpha [K04002]
* C4BPB (121496308): complement component 4 binding protein beta [K04003]
* MAPK1 (121475510): mitogen-activated protein kinase 1 [K04371; EC 2.7.11.24]
* MAPK3 (121486545): mitogen-activated protein kinase 3 [K04371; EC 2.7.11.24]
* FOS (121493811): proto-oncogene c-Fos [K04379]
* IL1A (121491336): interleukin-1 alpha [K04383]
* CD14 (121498241): monocyte differentiation antigen CD14 [K04391]
* CASP7 (121485514): caspase-7 [K04397; EC 3.4.22.60]
* MAPK8 (121482830): mitogen-activated protein kinase 8 isoform X1 [K04440; EC 2.7.11.24]
* MAPK10 (121493739): mitogen-activated protein kinase 10 isoform X1 [K04440; EC 2.7.11.24]
* MAPK9 (121494640): mitogen-activated protein kinase 9 isoform X1 [K04440; EC 2.7.11.24]
* MAPK14 (121482054): mitogen-activated protein kinase 14 isoform X1 [K04441; EC 2.7.11.24]
* MAPK13 (121485950): mitogen-activated protein kinase 13 isoform X1 [K04441; EC 2.7.11.24]
* MAPK11 (121491672): mitogen-activated protein kinase 11 isoform X1 [K04441; EC 2.7.11.24]
* MAPK12 (121491673): mitogen-activated protein kinase 12 isoform X1 [K04441; EC 2.7.11.24]
* JUN (121500205): transcription factor AP-1 [K04448]
* RHOA (121494185): transforming protein RhoA [K04513]
* IL1B (121490494): interleukin-1 beta [K04519]
* GNAI1 (121471255): guanine nucleotide-binding protein G(i) subunit alpha-1 [K04630]
* GNAI3 (121487463): guanine nucleotide-binding protein G(i) subunit alpha-3 [K04630]
* GNAI2 (121495419): guanine nucleotide-binding protein G(i) subunit alpha-2 [K04630]
* MYD88 (121478665): myeloid differentiation primary response protein MyD88 [K04729]
* IRAK1 (121483388): interleukin-1 receptor-associated kinase 1 isoform X1 [K04730; EC 2.7.11.1]
* IRAK4 (121479634): interleukin-1 receptor-associated kinase 4 isoform X1 [K04733; EC 2.7.11.1]
* RELA (121471268): transcription factor p65 isoform X1 [K04735]
* LY96 (121499034): lymphocyte antigen 96 [K05400]
* TIRAP (121501005): toll-interleukin 1 receptor (TIR) domain-containing adaptor protein [K05403]
* IL6 (121474963): interleukin-6 [K05405]
* IL12A (121477529): interleukin-12 subunit alpha [K05406]
* IRF3 (121483963): interferon regulatory factor 3 [K05411]
* IL12B (121486324): interleukin-12 subunit beta [K05425]
* IL23A (121491361): interleukin 23 subunit alpha [K05426]
* IL10 (121495475): interleukin-10 [K05443]
* ITGB1 (121497152): integrin beta-1 isoform X1 [K05719]
* CFL1 (121471292): cofilin-1 [K05765]
* 121480661: cofilin-1-like [K05765]
* 121486123: cofilin-1-like [K05765]
* CFL2 (121493609): cofilin-2 isoform X1 [K05765]
* TICAM1 (121495956): TIR domain-containing adapter molecule 1 [K05842]
* ITGAM (121488350): integrin alpha-M [K06461]
* ITGB2 (121479390): integrin beta-2 isoform X1 [K06464]
* ITGA5 (121479922): integrin alpha-5 [K06484]
* NOD1 (121474613): nucleotide-binding oligomerization domain-containing protein 1 [K08727]
* IRF1 (121494386): interferon regulatory factor 1 [K09444]
* CXCL8 (121473554): interleukin-8 [K10030]
* 121486357: pulmonary surfactant-associated protein A [K10067]
* IRF8 (121500293): interferon regulatory factor 8 [K10155]
* TLR4 (121496246): toll-like receptor 4 isoform X1 [K10160]
* 121486198: apoptosis-associated speck-like protein containing a CARD [K12799]
* NLRP3 (121492769): NACHT, LRR and PYD domains-containing protein 3 [K12800]
* NOS2 (121472657): nitric oxide synthase, inducible isoform X1 [K13241; EC 1.14.13.39]
